# NECTIN1
Organism: Homo sapiens
Evidence: text mining, prediction, high-throughput screens or automatic expansion of pathway diagrams; not curated as such by hand
Identifier: Q15223
Protein name: Nectin-1

Text-mined or predicted regulation:
E2F4 (Transcription factor E2F4) regulates transcription of NECTIN1 [HTRIdb, PAZAR, DoRothEA confidence D; PMID 17531812]
Transcription factors without a cited paper, each regulates transcription of NECTIN1: BHLHE22, KLF4, MAFB, MYOD1, NFKB1, NFKB2, SNAI2, ZEB1, ZNF750 [ReMap, DoRothEA confidence D]; CTCF, PRDM14, TP53 [PAZAR, ReMap, DoRothEA confidence B]; E2F1, EGR1, ESR1, FOS, FOXA1, FOXP1, GATA2, HNF4A, STAT1, TFAP2C, VDR, ZNF263 [PAZAR, DoRothEA confidence D]; SOX2 [HOCOMOCO, PAZAR, DoRothEA confidence C]; TP63 [ARACNe-GTEx, ReMap, DoRothEA confidence C]